# Lipid metabolism > lipid degradation > fatty acid degradation > glyoxylate cycle > citrate synthase

Organism: Oryza sativa ssp. japonica
Source: MapMan bin assignment (PLAZA 5.0)

Genes assigned to this bin (1):
- LOC4328812 (citrate synthase 3, peroxisomal)

Identifier: 5.7.3.6.1
Parent bin: Lipid metabolism > lipid degradation > fatty acid degradation > glyoxylate cycle
